Formaldehyde degradation in Penicillium flavigenum

Class: One-carbon metabolism. Proteins placed by automatic annotation (unreviewed entries).

Sub-pathway: formate from formaldehyde (glutathione route)
Step 1 of 3: S-(hydroxymethyl)glutathione synthase (EC 4.4.1.22). Genes: PENFLA_c043G03889 (A0A1V6SIG8)
  S-(hydroxymethyl)glutathione = glutathione + formaldehyde [RHEA:22488]
